Fluorobenzoate degradation - Streptomyces coeruleorubidus
KEGG pathway scoe00364
Organism: Streptomyces coeruleorubidus (Prokaryotes > Bacteria > Actinomycetota > Streptomyces)
Genes are placed on KEGG's reference pathway by orthology. The organism may not use every step.
Class: Metabolism > Xenobiotics biodegradation and metabolism

Reactions:
- 2-Bromomaleylacetate => 2-Maleylacetate. 2-Bromomaleylacetate + NADH + H+ <=> 2-Maleylacetate + NAD+ + Bromide (R07781, EC 1.3.1.32). Catalysed by maleylacetate reductase: CP976_36305.
- 3-Fluorocatechol => 2-Fluoro-cis,cis-muconate. 3-Fluorocatechol + Oxygen <=> 2-Fluoro-cis,cis-muconate (R08114, EC 1.13.11.1). Catalysed by catechol 1,2-dioxygenase: CP976_00385.
- 4-Fluorocatechol => 3-Fluoro-cis,cis-muconate. 4-Fluorocatechol + Oxygen <=> 3-Fluoro-cis,cis-muconate (R08115, EC 1.13.11.1). Catalysed by catechol 1,2-dioxygenase: CP976_00385.
